Molybdopterin biosynthesis in Aquidulcibacter paucihalophilus 19MK03-0.1R-21

Genome GCA_030285985.1 (Alphaproteobacteria); 1 of 12 orthologous groups present.

- ThiF, Molybdopterin biosynthesis adenylyltransferase (COG0476; EC 2.7.7.80): KB221_00915 (WIY69600.1, 244 aa)
  [molybdopterin-synthase sulfur-carrier protein]-C-terminal Gly-Gly + ATP + H(+) = [molybdopterin-synthase sulfur-carrier protein]-C-terminal Gly-Gly-AMP + diphosphate
Not found in this genome: ModA (COG0725), ModB (COG4149), ModC (COG4148), MoaA (COG2896), MoaC (COG0315), MoaE (COG0314), MoaD (COG1977), MobA (COG0746), MobB (COG1763), MoeA (COG0303), MoaB (COG0521)
